MapMan bin: Protein biosynthesis > ribosome biogenesis > large ribosomal subunit (LSU) > LSU processome > pre-60S ribosomal subunit nuclear export > NOC export complexes
Species: Populus trichocarpa
Database: MapMan bin assignment (PLAZA 5.0)
Identifier: 17.1.2.2.2.1
Parent bin: Protein biosynthesis > ribosome biogenesis > large ribosomal subunit (LSU) > LSU processome > pre-60S ribosomal subunit nuclear export
Child terms with annotated genes: Protein biosynthesis > ribosome biogenesis > large ribosomal subunit (LSU) > LSU processome > pre-60S ribosomal subunit nuclear export > NOC export complexes > component NOC1/SWA2 (1); Protein biosynthesis > ribosome biogenesis > large ribosomal subunit (LSU) > LSU processome > pre-60S ribosomal subunit nuclear export > NOC export complexes > component NOC2 (3); Protein biosynthesis > ribosome biogenesis > large ribosomal subunit (LSU) > LSU processome > pre-60S ribosomal subunit nuclear export > NOC export complexes > component NOC3 (1)

Protein biosynthesis > ribosome biogenesis > large ribosomal subunit (LSU) > LSU processome > pre-60S ribosomal subunit nuclear export > NOC export complexes > component NOC1/SWA2 (1):
LOC18094686

Protein biosynthesis > ribosome biogenesis > large ribosomal subunit (LSU) > LSU processome > pre-60S ribosomal subunit nuclear export > NOC export complexes > component NOC2 (3):
LOC7457884, Potri.003G213601, LOC7455764

Protein biosynthesis > ribosome biogenesis > large ribosomal subunit (LSU) > LSU processome > pre-60S ribosomal subunit nuclear export > NOC export complexes > component NOC3 (1):
- LOC7492103 (nucleolar complex-associated protein 3)
